Organism: Bifidobacterium ruminantium. Proteins placed by automatic annotation (unreviewed entries).

Sub-pathway: N(2)-acetyl-L-ornithine from L-glutamate
Step 1 of 4: amino-acid N-acetyltransferase (EC 2.3.1.1); glutamate N-acetyltransferase (EC 2.3.1.35). Genes: argJ (BRUM_1048, A0A087D2T1)
  L-glutamate + acetyl-CoA = N-acetyl-L-glutamate + CoA + H(+) [RHEA:24292]
  N(2)-acetyl-L-ornithine + L-glutamate = N-acetyl-L-glutamate + L-ornithine [RHEA:15349]
Step 2 of 4: acetylglutamate kinase (EC 2.7.2.8). Genes: argB (BRUM_1049, A0A087D2T2)
  N-acetyl-L-glutamate + ATP = N-acetyl-L-glutamyl 5-phosphate + ADP [RHEA:14629]
Step 3 of 4: N-acetyl-gamma-glutamyl-phosphate reductase (EC 1.2.1.38). Genes: argC (BRUM_1047, A0A087D2T0)
  N-acetyl-L-glutamate 5-semialdehyde + phosphate + NADP(+) = N-acetyl-L-glutamyl 5-phosphate + NADPH + H(+) [RHEA:21588]
Step 4 of 4: acetylornithine transaminase (EC 2.6.1.11). Genes: argD (BRUM_1050, A0A087D2T3)
  N(2)-acetyl-L-ornithine + 2-oxoglutarate = N-acetyl-L-glutamate 5-semialdehyde + L-glutamate [RHEA:18049]

Sub-pathway: carbamoyl phosphate from bicarbonate
Step 1 of 1: carbamoyl-phosphate synthase (glutamine-hydrolyzing) (EC 6.3.5.5). Genes: carA (BRUM_1241, A0A087D1Q8)
  hydrogencarbonate + L-glutamine + 2 ATP + H2O = carbamoyl phosphate + L-glutamate + 2 ADP + phosphate + 2 H(+) [RHEA:18633]
  L-glutamine + H2O = L-glutamate + NH4(+) [RHEA:15889]
Step 1 of 1: carbamoyl-phosphate synthase (glutamine-hydrolyzing) (EC 6.3.5.5); carbamoyl-phosphate synthase (ammonia) (EC 6.3.4.16). Genes: carB (BRUM_1240, A0A087D1Q7)
  hydrogencarbonate + L-glutamine + 2 ATP + H2O = carbamoyl phosphate + L-glutamate + 2 ADP + phosphate + 2 H(+) [RHEA:18633]
  hydrogencarbonate + NH4(+) + 2 ATP = carbamoyl phosphate + 2 ADP + phosphate + 2 H(+) [RHEA:18029]

Sub-pathway: L-arginine from L-ornithine and carbamoyl phosphate
Step 2 of 3: argininosuccinate synthase (EC 6.3.4.5). Genes: argG (BRUM_1053, A0A087D2T6)
  L-citrulline + L-aspartate + ATP = 2-(N(omega)-L-arginino)succinate + AMP + diphosphate + H(+) [RHEA:10932]
Step 3 of 3: argininosuccinate lyase (EC 4.3.2.1). Genes: argH (BRUM_1054, A0A087D2T7)
  2-(N(omega)-L-arginino)succinate = fumarate + L-arginine [RHEA:24020]

Not placed at a step:
Other members. Genes: argR (BRUM_1052, A0A087D2T5)

Pathway: L-arginine biosynthesis (amino-acid biosynthesis) in Bifidobacterium ruminantium.
